MapMan bin: Cellular respiration > tricarboxylic acid cycle > succinate dehydrogenase complex > components > flavoprotein component SDH1
Species: Actinidia chinensis
Database: MapMan bin assignment (PLAZA 5.0)
Identifier: 2.3.6.1.1
Parent bin: Cellular respiration > tricarboxylic acid cycle > succinate dehydrogenase complex > components

Genes assigned to this bin (2):
- Actinidia35639
- Actinidia35640
